farnesene biosynthesis

Organism: Oryza rufipogon
Source: OrufipogonCyc enzyme list, placed on PMN pathways by enzyme name (computationally predicted pathway/genome database)

Steps:
1. (2E,6E)-farnesyl diphosphate => (E,E)-α-farnesene + diphosphate (EC 4.2.3.46; RXN-8574)
   no enzyme is linked to this step in the database
2. (2E,6E)-farnesyl diphosphate => (E)-β-farnesene + diphosphate (EC 4.2.3.47; RXN-8422)
   enzyme: (E)-beta-farnesene synthase, encoded by ORUFI02G16140, ORUFI08G04560
3. (2E,6E)-farnesyl diphosphate => (Z,E)-α-farnesene + diphosphate (EC 4.2.3; RXN-8931)
   no enzyme is linked to this step in the database
   follows step 1

Genes (2): ORUFI02G16140, ORUFI08G04560

Identifier: PWY-5725
Pathway class: Generation of Precursor Metabolites and Energy; Sesquiterpenoid Biosynthesis
Linked pathways: (2E,6E)-farnesyl diphosphate -> trans, trans-farnesyl diphosphate biosynthesis
Evidence in the reference record: experimental
References: PMID 15918888

Summary (from the reference record of this pathway):
Farnesenes are a group of closely related sesquiterpenoids and occur as α- and β- isomers. The α-farnesene can exist in four isomeric forms, (E,E)-α-farnesene, (E,Z), (Z,Z), and (Z,E)-α-farnesene, of these, the most abundant one is (E,E)-alpha;-farnesene. (E,E)-α-farnesene is produced by a number of plant tissues in response to herbivory, wounding, pathogen and general defense [PMID 15896363] and it is emitted as an attractant in codling moth and is a sex pheromone in mice [PMID 1798765]. There is also evidence for differential levels of α-farnesene emissions from the flowers of various ecotypes of Arabidopsis, but it is unclear whether this is the E,E or E,Z form of the compound [PMID 15918888]. (E)-β-farnesene is regarded as an alarm pheromone of aphids and wild potato (S. barthaultii) releases this compound from its trichomes as a defense against aphids. This compound can also be detected in the set of volatiles emitted from Arabidopsis flowers [PMID 15918888]. Biosynthesis of (E,E)-α-farnesene has been extensively studied in apples as they result in a serious physiological condition called scald, affecting the commercial aspects of fruit storage and saleability [PMID 14740213]. Accumulation of (E,E)-α-farnesene is in the the epidermal and hypodermal cell layers of fruits, and high levels are reported in the epicuticular coating of scald-susceptible apples during the first weeks of storage [PMID 14740213]. Farnesenes are synthesized via the mevalonate pathway I through trans, trans-farnesyl diphosphate biosynthesis and the final rate limiting enzyme (farnesene synthase) converts (2E,6E)-farnesyl diphosphate into farnesene.
